# Taurine and hypotaurine metabolism - Moraxella nasovis
KEGG pathway mns00430
Organism: Moraxella nasovis (Prokaryotes > Bacteria > other Gammaproteobacteria > Moraxella)
Projected from a reference pathway through KEGG orthologs, so not all of it need apply to this organism.
Class: Metabolism > Metabolism of other amino acids

Reactions:
  Acetyl phosphate <=> Acetate. ATP + Acetate <=> ADP + Acetyl phosphate (R00315, EC 2.7.2.1). Catalysed by acetate kinase: LU293_06925.
  Taurine => 5-L-Glutamyl-taurine. (5-L-Glutamyl)-peptide + Taurine <=> Peptide + 5-L-Glutamyl-taurine (R01687, EC 2.3.2.2). Catalysed by gamma-glutamyltranspeptidase / glutathione hydrolase: ggt (LU293_07250).
  Taurine => Aminoacetaldehyde + Sulfite. Taurine + 2-Oxoglutarate + Oxygen <=> Sulfite + Aminoacetaldehyde + Succinate + CO2 (R05320, EC 1.14.11.17). Catalysed by taurine dioxygenase: tauD (LU293_04755).
